One subsystem of EMBL GEMs Nitrosovibrio tenuis Nv1, a genome-scale metabolic model of Nitrosovibrio tenuis Nv1: 3 reactions and 5 genes.
The model file names no subsystems; reactions are grouped by the subsystem or pathway that their identifiers have in BiGG, VMH, KEGG or MetaCyc, so a group may be only a fragment of its pathway.

reaction | equation | compartment | EC | gene rule | PMID
Inorganic diphosphatase | H2O + Diphosphate -> H+ + 2 Phosphate | cytosol | 3.6.1.1 | WP_090827952.1 or WP_090828449.1 or WP_090828702.1 or WP_090829223.1 | -
Inorganic triphosphatase | H2O + Inorganic triphosphate -> H+ + Phosphate + Diphosphate | cytosol | 3.6.1.25 | WP_090828702.1 | -
Phosphoenolpyruvate carboxylase | CO2 + H2O + Phosphoenolpyruvate -> H+ + Oxaloacetate + Phosphate | cytosol | 4.1.1.31 | WP_090828278.1 | -

Genes: WP_090827952.1, WP_090828449.1, WP_090828702.1, WP_090829223.1, WP_090828278.1

Subsystem: Anaplerotic Reactions